Organism: Actinoplanes friuliensis DSM 7358, genome GCF_000494755.1 (Actinomycetota); 11 of 11 orthologous groups of one pathway present.

- PrsA, Phosphoribosylpyrophosphate synthetase (COG0462; EC 2.7.6.1): AFR_RS32635 (WP_023561094.1, 312 aa), AFR_RS39905 (WP_023562531.1, 326 aa)
- HisG, ATP phosphoribosyltransferase (COG0040; EC 2.4.2.17): AFR_RS30625 (WP_023560692.1, 281 aa)
- HisI2, Phosphoribosyl-ATP pyrophosphohydrolase (COG0140; EC 3.6.1.31): AFR_RS30630 (WP_023560693.1, 87 aa)
- HisI1, Phosphoribosyl-AMP cyclohydrolase (COG0139; EC 3.5.4.19): AFR_RS10390 (WP_238547261.1, 130 aa)
- HisA, Phosphoribosylformimino-5-aminoimidazole carboxamide ribonucleotide (ProFAR) isomerase (COG0106; EC 5.3.1.16): AFR_RS10240 (WP_023360074.1, 241 aa)
- HisF, Imidazole glycerol-phosphate, synthase subunit (COG0107; EC 4.3.2.10): AFR_RS10260 (WP_023360082.1, 258 aa)
- HisH, Imidazole glycerol-phosphate synthase, glutamine amidotransferase subunit (COG0118; EC 4.3.2.10): AFR_RS10230 (WP_023360070.1, 207 aa)
- HisB2, Imidazole glycerol-phosphate dehydratase (COG0131; EC 4.2.1.19): AFR_RS10225 (WP_023360066.1, 203 aa)
- HisB1/GmhB, Histidinol phosphatase, HAD superfamily (COG0241; EC 3.1.3.15): AFR_RS16680 (WP_023361674.1, 519 aa)
- HIS2, Histidinol phosphatase, PHP family (COG1387; EC 3.1.3.15): AFR_RS08130 (WP_023359426.1, 571 aa), AFR_RS23230 (WP_041841066.1, 280 aa), AFR_RS40555 (WP_023562658.1, 243 aa), AFR_RS42145 (WP_023562971.1, 358 aa)
- HisD, Histidinol dehydrogenase (COG0141; EC 1.1.1.23): AFR_RS08370 (WP_202963979.1, 440 aa), AFR_RS10215 (WP_023360062.1, 436 aa)

Pathway or system: Histidine biosynthesis.
